S-adenosyl-L-methionine biosynthesis in Acinetobacter guerrae

Class: Amino-acid biosynthesis. Proteins placed by automatic annotation (unreviewed entries).

Sub-pathway: S-adenosyl-L-methionine from L-methionine
Step 1 of 1: methionine adenosyltransferase (EC 2.5.1.6). Genes: metK (D7V21_04205, A0A3A8ELM2)
  L-methionine + ATP + H2O = S-adenosyl-L-methionine + phosphate + diphosphate [RHEA:21080]
